Organism: Manihot esculenta
Source: MapMan bin assignment (MapMan store resource 540)

Genes assigned to this bin (4):
LOC110603658, LOC110623476, LOC110611939, LOC110621314

MapMan bin: RNA biosynthesis > RNA polymerase II-dependent transcription > transcription termination > R-loop removal > R-loop reader protein (ALBA1/2)
Identifier: 15.3.6.2.1
Parent bin: RNA biosynthesis > RNA polymerase II-dependent transcription > transcription termination > R-loop removal
